(R)-pantothenate biosynthesis in Acrocarpospora corrugata

Class: Cofactor biosynthesis. Proteins placed by automatic annotation (unreviewed entries).

Sub-pathway: (R)-pantoate from 3-methyl-2-oxobutanoate
Step 1 of 2: 3-methyl-2-oxobutanoate hydroxymethyltransferase (EC 2.1.2.11). Genes: panB (Acor_59150, A0A5M3W6C2)
  (6R)-5,10-methylene-5,6,7,8-tetrahydrofolate + 3-methyl-2-oxobutanoate + H2O = 2-dehydropantoate + (6S)-5,6,7,8-tetrahydrofolate [RHEA:11824]
Step 2 of 2: 2-dehydropantoate 2-reductase (EC 1.1.1.169). Genes: Acor_46480 (A0A5M3W3H5)
  (R)-pantoate + NADP(+) = 2-dehydropantoate + NADPH + H(+) [RHEA:16233]

Sub-pathway: (R)-pantothenate from (R)-pantoate and beta-alanine
Step 1 of 1: pantoate--beta-alanine ligase (AMP-forming) (EC 6.3.2.1). Genes: panC1 (Acor_77480, A0A5M3WBT1)
  (R)-pantoate + beta-alanine + ATP = (R)-pantothenate + AMP + diphosphate + H(+) [RHEA:10912]
